Riboflavin biosynthesis in Novacetimonas cocois

Class: Cofactor biosynthesis. Proteins placed by automatic annotation (unreviewed entries).

Sub-pathway: 2-hydroxy-3-oxobutyl phosphate from D-ribulose 5-phosphate
Step 1 of 1: 3,4-dihydroxy-2-butanone-4-phosphate synthase (EC 4.1.99.12). Genes: ribB (NJLHNGOC_14040, A0A365YS05)
  D-ribulose 5-phosphate = (2S)-2-hydroxy-3-oxobutyl phosphate + formate + H(+) [RHEA:18457]
Step 1 of 1: 3,4-dihydroxy-2-butanone-4-phosphate synthase (EC 4.1.99.12); GTP cyclohydrolase II (EC 3.5.4.25). Genes: ribA (NJLHNGOC_11115, A0A365YVF2)
  D-ribulose 5-phosphate = (2S)-2-hydroxy-3-oxobutyl phosphate + formate + H(+) [RHEA:18457]
  GTP + 4 H2O = 2,5-diamino-6-hydroxy-4-(5-phosphoribosylamino)-pyrimidine + formate + 2 phosphate + 3 H(+) [RHEA:23704]

Sub-pathway: riboflavin from 2-hydroxy-3-oxobutyl phosphate and 5-amino-6-(D-ribitylamino)uracil
Step 1 of 2: 6,7-dimethyl-8-ribityllumazine synthase (EC 2.5.1.78). Genes: ribH (NJLHNGOC_11110, A0A365YV79)
  (2S)-2-hydroxy-3-oxobutyl phosphate + 5-amino-6-(D-ribitylamino)uracil = 6,7-dimethyl-8-(1-D-ribityl)lumazine + phosphate + 2 H2O + H(+) [RHEA:26152]

Not placed at a step:
Other members. Genes: ribD (NJLHNGOC_11125, A0A365YTA0)
